Organism: Humidesulfovibrio mexicanus. Proteins placed by automatic annotation (unreviewed entries).

Sub-pathway: (S)-lactate from pyruvate
Step 1 of 1: L-lactate dehydrogenase (EC 1.1.1.27). Genes: ldh (SAMN04488503_1680, A0A238ZWZ5)
  (S)-lactate + NAD(+) = pyruvate + NADH + H(+) [RHEA:23444]

Pathway: pyruvate fermentation to lactate (fermentation) in Humidesulfovibrio mexicanus.
